Cell Envelope Biosynthesis in Pseudovibrio ascidiaceicola DSM 16392
Subsystem of EMBL GEMs Pseudovibrio ascidiaceicola DSM 16392, a genome-scale metabolic model of Pseudovibrio ascidiaceicola DSM 16392. It holds 115 reactions and 46 genes.
The model file names no subsystems; reactions are grouped by the subsystem or pathway that their identifiers have in BiGG, VMH, KEGG or MetaCyc, so a group may be only a fragment of its pathway.

1. 3-oxoacyl-[acyl-carrier-protein] reductase (n-C4:0) (3OAR40), EC 1.1.1.100
   Acetoacetyl-ACP + H+ + Nicotinamide adenine dinucleotide phosphate - reduced <-> (3R)-3-Hydroxyacyl-[acyl-carrier protein] + Nicotinamide adenine dinucleotide phosphate  (cytosol)
   Genes: WP_063294535.1 or WP_063307244.1 or WP_093520092.1 or WP_093520370.1 or WP_093522212.1

2. 3-hydroxyacyl-[acyl-carrier-protein] dehydratase (n-C4:0) (3HAD40), EC 4.2.1.58
   (3R)-3-Hydroxyacyl-[acyl-carrier protein] -> But-2-enoyl-[acyl-carrier protein] + H2O  (cytosol)
   Genes: WP_057463202.1 or WP_093521088.1

3. Enoyl-[acyl-carrier-protein] reductase (NADH) (n-C4:0) (EAR40x), EC 2.3.1.-
   But-2-enoyl-[acyl-carrier protein] + H+ + Nicotinamide adenine dinucleotide - reduced -> Butyryl-ACP (n-C4:0ACP) + Nicotinamide adenine dinucleotide  (cytosol)
   Genes: WP_057464882.1 or WP_063303881.1 or WP_093519301.1

4. 3-oxoacyl-[acyl-carrier-protein] synthase (n-C6:0) (3OAS60), EC 2.3.1.86
   Butyryl-ACP (n-C4:0ACP) + H+ + Malonyl-[acyl-carrier protein] -> 3-Oxohexanoyl-[acyl-carrier protein] + Acyl carrier protein + CO2  (cytosol)
   Genes: WP_063286233.1 or WP_063311612.1 or WP_093520496.1 or WP_093521303.1

5. 3-oxoacyl-[acyl-carrier-protein] reductase (n-C6:0) (3OAR60), EC 2.3.1.86
   3-Oxohexanoyl-[acyl-carrier protein] + H+ + Nicotinamide adenine dinucleotide phosphate - reduced <-> (R)-3-Hydroxyhexanoyl-[acyl-carrier protein] + Nicotinamide adenine dinucleotide phosphate  (cytosol)
   Genes: WP_063294535.1 or WP_063307244.1 or WP_093520092.1 or WP_093520370.1 or WP_093522212.1

6. 3-hydroxyacyl-[acyl-carrier-protein] dehydratase (n-C6:0) (3HAD60), EC 4.2.1.59
   (R)-3-Hydroxyhexanoyl-[acyl-carrier protein] -> H2O + Trans-Hex-2-enoyl-[acyl-carrier protein]  (cytosol)
   Genes: WP_057463202.1 or WP_093521088.1

7. Enoyl-[acyl-carrier-protein] reductase (NADH) (n-C6:0) (EAR60x), EC 2.3.1.-
   H+ + Nicotinamide adenine dinucleotide - reduced + Trans-Hex-2-enoyl-[acyl-carrier protein] -> Hexanoyl-ACP (n-C6:0ACP) + Nicotinamide adenine dinucleotide  (cytosol)
   Genes: WP_057464882.1 or WP_063303881.1 or WP_093519301.1

8. 3-oxoacyl-[acyl-carrier-protein] synthase (n-C8:0) (3OAS80), EC 2.3.1.86
   H+ + Hexanoyl-ACP (n-C6:0ACP) + Malonyl-[acyl-carrier protein] -> 3-Oxooctanoyl-[acyl-carrier protein] + Acyl carrier protein + CO2  (cytosol)
   Genes: WP_063286233.1 or WP_063311612.1 or WP_093520496.1 or WP_093521303.1

9. 3-oxoacyl-[acyl-carrier-protein] reductase (n-C8:0) (3OAR80), EC 2.3.1.86
   3-Oxooctanoyl-[acyl-carrier protein] + H+ + Nicotinamide adenine dinucleotide phosphate - reduced <-> (R)-3-Hydroxyoctanoyl-[acyl-carrier protein] + Nicotinamide adenine dinucleotide phosphate  (cytosol)
   Genes: WP_063294535.1 or WP_063307244.1 or WP_093520092.1 or WP_093520370.1 or WP_093522212.1

10. 3-hydroxyacyl-[acyl-carrier-protein] dehydratase (n-C8:0) (3HAD80), EC 4.2.1.59
   (R)-3-Hydroxyoctanoyl-[acyl-carrier protein] -> H2O + Trans-Oct-2-enoyl-[acyl-carrier protein]  (cytosol)
   Genes: WP_057463202.1 or WP_093521088.1

11. Enoyl-[acyl-carrier-protein] reductase (NADH) (n-C8:0) (EAR80x), EC 2.3.1.-
   H+ + Nicotinamide adenine dinucleotide - reduced + Trans-Oct-2-enoyl-[acyl-carrier protein] -> Nicotinamide adenine dinucleotide + Octanoyl-ACP (n-C8:0ACP)  (cytosol)
   Genes: WP_057464882.1 or WP_063303881.1 or WP_093519301.1

12. 3-oxoacyl-[acyl-carrier-protein] synthase (n-C10:0) (3OAS100), EC 2.3.1.86
   H+ + Malonyl-[acyl-carrier protein] + Octanoyl-ACP (n-C8:0ACP) -> 3-Oxodecanoyl-[acyl-carrier protein] + Acyl carrier protein + CO2  (cytosol)
   Genes: WP_063286233.1 or WP_063311612.1 or WP_093520496.1 or WP_093521303.1

13. 3-oxoacyl-[acyl-carrier-protein] reductase (n-C10:0) (3OAR100), EC 2.3.1.86
   3-Oxodecanoyl-[acyl-carrier protein] + H+ + Nicotinamide adenine dinucleotide phosphate - reduced <-> (R)-3-Hydroxydecanoyl-[acyl-carrier protein] + Nicotinamide adenine dinucleotide phosphate  (cytosol)
   Genes: WP_063294535.1 or WP_063307244.1 or WP_093520092.1 or WP_093520370.1 or WP_093522212.1

14. 3-hydroxyacyl-[acyl-carrier-protein] dehydratase (n-C10:0) (3HAD100), EC 4.2.1.59
   (R)-3-Hydroxydecanoyl-[acyl-carrier protein] -> H2O + Trans-Dec-2-enoyl-[acyl-carrier protein]  (cytosol)
   Genes: WP_057463202.1 or WP_093521088.1

15. Enoyl-[acyl-carrier-protein] reductase (NADH) (n-C10:0) (EAR100x), EC 2.3.1.-
   H+ + Nicotinamide adenine dinucleotide - reduced + Trans-Dec-2-enoyl-[acyl-carrier protein] -> Decanoyl-ACP (n-C10:0ACP) + Nicotinamide adenine dinucleotide  (cytosol)
   Genes: WP_057464882.1 or WP_063303881.1 or WP_093519301.1

16. 3-oxoacyl-[acyl-carrier-protein] synthase (n-C12:0) (3OAS120), EC 2.3.1.86
   Decanoyl-ACP (n-C10:0ACP) + H+ + Malonyl-[acyl-carrier protein] -> 3-Oxododecanoyl-[acyl-carrier protein] + Acyl carrier protein + CO2  (cytosol)
   Genes: WP_063286233.1 or WP_063311612.1 or WP_093520496.1 or WP_093521303.1

17. 3-oxoacyl-[acyl-carrier-protein] reductase (n-C12:0) (3OAR120), EC 2.3.1.86
   3-Oxododecanoyl-[acyl-carrier protein] + H+ + Nicotinamide adenine dinucleotide phosphate - reduced <-> (R)-3-Hydroxydodecanoyl-[acyl-carrier protein] + Nicotinamide adenine dinucleotide phosphate  (cytosol)
   Genes: WP_063294535.1 or WP_063307244.1 or WP_093520092.1 or WP_093520370.1 or WP_093522212.1

18. 3-hydroxyacyl-[acyl-carrier-protein] dehydratase (n-C12:0) (3HAD120), EC 4.2.1.59
   (R)-3-Hydroxydodecanoyl-[acyl-carrier protein] -> H2O + Trans-Dodec-2-enoyl-[acyl-carrier protein]  (cytosol)
   Genes: WP_057463202.1 or WP_093521088.1

19. Enoyl-[acyl-carrier-protein] reductase (NADH) (n-C12:0) (EAR120x), EC 2.3.1.-
   H+ + Nicotinamide adenine dinucleotide - reduced + Trans-Dodec-2-enoyl-[acyl-carrier protein] -> Dodecanoyl-ACP (n-C12:0ACP) + Nicotinamide adenine dinucleotide  (cytosol)
   Genes: WP_057464882.1 or WP_063303881.1 or WP_093519301.1

20. 3-oxoacyl-[acyl-carrier-protein] synthase (n-C14:0) (3OAS140), EC 2.3.1.86
   Dodecanoyl-ACP (n-C12:0ACP) + H+ + Malonyl-[acyl-carrier protein] -> 3-Oxotetradecanoyl-[acyl-carrier protein] + Acyl carrier protein + CO2  (cytosol)
   Genes: WP_063286233.1 or WP_063311612.1 or WP_093520496.1 or WP_093521303.1

21. 3-oxoacyl-[acyl-carrier-protein] reductase (n-C14:0) (3OAR140), EC 2.3.1.86
   3-Oxotetradecanoyl-[acyl-carrier protein] + H+ + Nicotinamide adenine dinucleotide phosphate - reduced <-> (R)-3-Hydroxytetradecanoyl-[acyl-carrier protein] + Nicotinamide adenine dinucleotide phosphate  (cytosol)
   Genes: WP_063294535.1 or WP_063307244.1 or WP_093520092.1 or WP_093520370.1 or WP_093522212.1

22. 3-hydroxyacyl-[acyl-carrier-protein] dehydratase (n-C14:0) (3HAD140), EC 4.2.1.59
   (R)-3-Hydroxytetradecanoyl-[acyl-carrier protein] -> H2O + Trans-Tetradec-2-enoyl-[acyl-carrier protein]  (cytosol)
   Genes: WP_057463202.1 or WP_093521088.1

23. Enoyl-[acyl-carrier-protein] reductase (NADH) (n-C14:0) (EAR140x), EC 2.3.1.-
   H+ + Nicotinamide adenine dinucleotide - reduced + Trans-Tetradec-2-enoyl-[acyl-carrier protein] -> Myristoyl-ACP (n-C14:0ACP) + Nicotinamide adenine dinucleotide  (cytosol)
   Genes: WP_057464882.1 or WP_063303881.1 or WP_093519301.1

24. 3-oxoacyl-[acyl-carrier-protein] synthase (n-C16:0) (3OAS160), EC 2.3.1.86
   H+ + Malonyl-[acyl-carrier protein] + Myristoyl-ACP (n-C14:0ACP) -> 3-Oxohexadecanoyl-[acyl-carrier protein] + Acyl carrier protein + CO2  (cytosol)
   Genes: WP_063286233.1 or WP_063311612.1 or WP_093520496.1 or WP_093521303.1

25. 3-oxoacyl-[acyl-carrier-protein] reductase (n-C16:0) (3OAR160), EC 2.3.1.86
   3-Oxohexadecanoyl-[acyl-carrier protein] + H+ + Nicotinamide adenine dinucleotide phosphate - reduced <-> R-3-hydroxypalmitoyl-[acyl-carrier protein] + Nicotinamide adenine dinucleotide phosphate  (cytosol)
   Genes: WP_063294535.1 or WP_063307244.1 or WP_093520092.1 or WP_093520370.1 or WP_093522212.1

26. 3-hydroxyacyl-[acyl-carrier-protein] dehydratase (n-C16:0) (3HAD160), EC 4.2.1.59
   R-3-hydroxypalmitoyl-[acyl-carrier protein] -> H2O + Trans-Hexadec-2-enoyl-[acyl-carrier protein]  (cytosol)
   Genes: WP_057463202.1 or WP_093521088.1

27. Enoyl-[acyl-carrier-protein] reductase (NADH) (n-C16:0) (EAR160x), EC 1.3.1.9
   H+ + Nicotinamide adenine dinucleotide - reduced + Trans-Hexadec-2-enoyl-[acyl-carrier protein] -> Nicotinamide adenine dinucleotide + Palmitoyl-ACP (n-C16:0ACP)  (cytosol)
   Genes: WP_057464882.1 or WP_063303881.1 or WP_093519301.1

28. 3-oxoacyl-[acyl-carrier-protein] synthase (n-C18:0) (3OAS180), EC 2.3.1.41
   H+ + Malonyl-[acyl-carrier protein] + Palmitoyl-ACP (n-C16:0ACP) -> 3-Oxooctadecanoyl-[acyl-carrier protein] + Acyl carrier protein + CO2  (cytosol)
   Genes: WP_063286233.1 or WP_063311612.1 or WP_093520496.1 or WP_093521303.1

29. 3-oxoacyl-[acyl-carrier-protein] reductase (n-C18:0) (3OAR180), EC 1.1.1.100
   3-Oxooctadecanoyl-[acyl-carrier protein] + H+ + Nicotinamide adenine dinucleotide phosphate - reduced <-> (R)-3-Hydroxyoctadecanoyl-[acyl-carrier protein] + Nicotinamide adenine dinucleotide phosphate  (cytosol)
   Genes: WP_063294535.1 or WP_063307244.1 or WP_093520092.1 or WP_093520370.1 or WP_093522212.1

30. 3-hydroxyacyl-[acyl-carrier-protein] dehydratase (n-C18:0) (3HAD180), EC 4.2.1.61
   (R)-3-Hydroxyoctadecanoyl-[acyl-carrier protein] -> H2O + Trans-octadec-2-enoyl-[acyl-carrier protein]  (cytosol)
   Genes: WP_057463202.1 or WP_093521088.1

31. Enoyl-[acyl-carrier-protein] reductase (NADH) (n-C18:0) (EAR180x), EC 1.3.1.9
   H+ + Nicotinamide adenine dinucleotide - reduced + Trans-octadec-2-enoyl-[acyl-carrier protein] -> Nicotinamide adenine dinucleotide + Octadecanoyl-ACP (n-C18:0ACP)  (cytosol)
   Genes: WP_057464882.1 or WP_063303881.1 or WP_093519301.1

32. Enoyl-[acyl-carrier-protein] reductase (NADPH) (n-C18:0) (EAR180y), EC 1.3.1.10
   H+ + Nicotinamide adenine dinucleotide phosphate - reduced + Trans-octadec-2-enoyl-[acyl-carrier protein] -> Nicotinamide adenine dinucleotide phosphate + Octadecanoyl-ACP (n-C18:0ACP)  (cytosol)
   Genes: WP_057464882.1 or WP_063303881.1 or WP_093519301.1

33. Acyl-[acyl-carrier-protein] synthetase (n-C14:0) (AACPS1), EC 6.2.1.20
   Acyl carrier protein + ATP + Tetradecanoate (n-C14:0) -> AMP + Myristoyl-ACP (n-C14:0ACP) + Diphosphate  (cytosol)
   Genes: WP_093518478.1

34. Acyl-[acyl-carrier-protein] synthetase  (n-C14:1) (AACPS2), EC 6.2.1.20
   Acyl carrier protein + ATP + Tetradecenoate (n-C14:1) -> AMP + Diphosphate + Cis-tetradec-7-enoyl-[acyl-carrier protein] (n-C14:1)  (cytosol)
   Genes: WP_093518478.1

35. 3-oxoacyl-[acyl-carrier-protein] synthase (n-C16:1) (3OAS161), EC 2.3.1.41
   H+ + Malonyl-[acyl-carrier protein] + Cis-tetradec-7-enoyl-[acyl-carrier protein] (n-C14:1) -> 3-oxo-cis-palm-9-eoyl-[acyl-carrier protein] + Acyl carrier protein + CO2  (cytosol)
   Genes: WP_063286233.1 or WP_063311612.1 or WP_093520496.1 or WP_093521303.1

36. 3-oxoacyl-[acyl-carrier-protein] reductase (n-C16:1) (3OAR161), EC 1.1.1.100
   3-oxo-cis-palm-9-eoyl-[acyl-carrier protein] + H+ + Nicotinamide adenine dinucleotide phosphate - reduced -> (R)-3-hydroxy-cis-palm-9-eoyl-[acyl-carrier protein] + Nicotinamide adenine dinucleotide phosphate  (cytosol)
   Genes: WP_063294535.1 or WP_063307244.1 or WP_093520092.1 or WP_093520370.1 or WP_093522212.1

37. 3-hydroxyacyl-[acyl-carrier-protein] dehydratase (n-C16:1) (3HAD161), EC 4.2.1.61
   (R)-3-hydroxy-cis-palm-9-eoyl-[acyl-carrier protein] -> H2O + Trans-3-cis-9-palmitoleoyl-[acyl-carrier protein]  (cytosol)
   Genes: WP_057463202.1 or WP_093521088.1

38. Enoyl-[acyl-carrier-protein] reductase (NADH) (n-C16:1) (EAR161x), EC 1.3.1.9
   H+ + Nicotinamide adenine dinucleotide - reduced + Trans-3-cis-9-palmitoleoyl-[acyl-carrier protein] -> Cis-hexadec-9-enoyl-[acyl-carrier protein] (n-C16:1) + Nicotinamide adenine dinucleotide  (cytosol)
   Genes: WP_057464882.1 or WP_063303881.1 or WP_093519301.1

39. 3-oxoacyl-[acyl-carrier-protein] synthase (n-C18:1) (3OAS181), EC 2.3.1.179
   H+ + Cis-hexadec-9-enoyl-[acyl-carrier protein] (n-C16:1) + Malonyl-[acyl-carrier protein] -> 3-oxo-cis-vacc-11-enoyl-[acyl-carrier protein] + Acyl carrier protein + CO2  (cytosol)
   Genes: WP_063286233.1 or WP_063311612.1 or WP_093520496.1 or WP_093521303.1

40. 3-oxoacyl-[acyl-carrier-protein] reductase (n-C18:1) (3OAR181), EC 1.1.1.100
   3-oxo-cis-vacc-11-enoyl-[acyl-carrier protein] + H+ + Nicotinamide adenine dinucleotide phosphate - reduced -> (R)-3-hydroxy-cis-vacc-11-enoyl-[acyl-carrier protein] + Nicotinamide adenine dinucleotide phosphate  (cytosol)
   Genes: WP_063294535.1 or WP_063307244.1 or WP_093520092.1 or WP_093520370.1 or WP_093522212.1

41. 3-hydroxyacyl-[acyl-carrier-protein] dehydratase (n-C18:1) (3HAD181), EC 4.2.1.61
   (R)-3-hydroxy-cis-vacc-11-enoyl-[acyl-carrier protein] -> H2O + Trans-3-cis-11-vacceoyl-[acyl-carrier protein]  (cytosol)
   Genes: WP_057463202.1 or WP_093521088.1

42. Enoyl-[acyl-carrier-protein] reductase (NADH) (n-C18:1) (EAR181x), EC 1.3.1.9
   H+ + Nicotinamide adenine dinucleotide - reduced + Trans-3-cis-11-vacceoyl-[acyl-carrier protein] -> Nicotinamide adenine dinucleotide + Cis-octadec-11-enoyl-[acyl-carrier protein] (n-C18:1)  (cytosol)
   Genes: WP_057464882.1 or WP_063303881.1 or WP_093519301.1

43. Enoyl-[acyl-carrier-protein] reductase (NADPH) (n-C18:1) (EAR181y), EC 1.3.1.10
   H+ + Nicotinamide adenine dinucleotide phosphate - reduced + Trans-3-cis-11-vacceoyl-[acyl-carrier protein] -> Nicotinamide adenine dinucleotide phosphate + Cis-octadec-11-enoyl-[acyl-carrier protein] (n-C18:1)  (cytosol)
   Genes: WP_057464882.1 or WP_063303881.1 or WP_093519301.1

44. Acyl-[acyl-carrier-protein] synthetase  (n-C16:0) (AACPS3), EC 6.2.1.20
   Acyl carrier protein + ATP + Hexadecanoate (n-C16:0) -> AMP + Palmitoyl-ACP (n-C16:0ACP) + Diphosphate  (cytosol)
   Genes: WP_093518478.1

45. Acyl-[acyl-carrier-protein] synthetase  (n-C16:1) (AACPS4)
   Acyl carrier protein + ATP + Hexadecenoate (n-C16:1) -> AMP + Cis-hexadec-9-enoyl-[acyl-carrier protein] (n-C16:1) + Diphosphate  (cytosol)
   Genes: WP_093518478.1

46. Acyl-[acyl-carrier-protein] synthetase  (n-C18:1) (AACPS5)
   Acyl carrier protein + ATP + Octadecenoate (n-C18:1) -> AMP + Cis-octadec-11-enoyl-[acyl-carrier protein] (n-C18:1) + Diphosphate  (cytosol)
   Genes: WP_093518478.1

47. Acyl-[acyl-carrier-protein] synthetase  (n-C18:0) (AACPS6), EC 6.2.1.20
   Acyl carrier protein + ATP + Octadecanoate (n-C18:0) -> AMP + Octadecanoyl-ACP (n-C18:0ACP) + Diphosphate  (cytosol)
   Genes: WP_093518478.1

48. Acyl-[acyl-carrier-protein] synthetase  (n-C12:0) (AACPS7), EC 6.2.1.
   Acyl carrier protein + ATP + Dodecanoate (n-C12:0) -> AMP + Dodecanoyl-ACP (n-C12:0ACP) + Diphosphate  (cytosol)
   Genes: WP_093518478.1

49. Acyl-[acyl-carrier-protein] synthetase  (n-C10:0) (AACPS8), EC 6.2.1.20
   Acyl carrier protein + ATP + Decanoate (n-C10:0) -> AMP + Decanoyl-ACP (n-C10:0ACP) + Diphosphate  (cytosol)
   Genes: WP_093518478.1

50. Acyl-[acyl-carrier-protein] synthetase  (n-C8:0) (AACPS9), EC 6.2.1.
   Acyl carrier protein + ATP + Octanoate (n-C8:0) -> AMP + Octanoyl-ACP (n-C8:0ACP) + Diphosphate  (cytosol)
   Genes: WP_093518478.1

51. Enoyl-[acyl-carrier-protein] reductase (NADPH) (n-C16:1) (EAR161y), EC 1.3.1.10
   H+ + Nicotinamide adenine dinucleotide phosphate - reduced + Trans-3-cis-9-palmitoleoyl-[acyl-carrier protein] -> Cis-hexadec-9-enoyl-[acyl-carrier protein] (n-C16:1) + Nicotinamide adenine dinucleotide phosphate  (cytosol)
   Genes: WP_057464882.1 or WP_063303881.1 or WP_093519301.1

52. Enoyl-[acyl-carrier-protein] reductase (NADPH) (n-C16:0) (EAR160y), EC 1.3.1.10
   H+ + Nicotinamide adenine dinucleotide phosphate - reduced + Trans-Hexadec-2-enoyl-[acyl-carrier protein] -> Nicotinamide adenine dinucleotide phosphate + Palmitoyl-ACP (n-C16:0ACP)  (cytosol)
   Genes: WP_057464882.1 or WP_063303881.1 or WP_093519301.1

53. Enoyl-[acyl-carrier-protein] reductase (NADPH) (n-C14:0) (EAR140y), EC 2.3.1.86
   H+ + Nicotinamide adenine dinucleotide phosphate - reduced + Trans-Tetradec-2-enoyl-[acyl-carrier protein] -> Myristoyl-ACP (n-C14:0ACP) + Nicotinamide adenine dinucleotide phosphate  (cytosol)
   Genes: WP_057464882.1 or WP_063303881.1 or WP_093519301.1

54. Enoyl-[acyl-carrier-protein] reductase (NADPH) (n-C12:0) (EAR120y), EC 2.3.1.86
   H+ + Nicotinamide adenine dinucleotide phosphate - reduced + Trans-Dodec-2-enoyl-[acyl-carrier protein] -> Dodecanoyl-ACP (n-C12:0ACP) + Nicotinamide adenine dinucleotide phosphate  (cytosol)
   Genes: WP_057464882.1 or WP_063303881.1 or WP_093519301.1

55. Enoyl-[acyl-carrier-protein] reductase (NADPH) (n-C10:0) (EAR100y), EC 2.3.1.86
   H+ + Nicotinamide adenine dinucleotide phosphate - reduced + Trans-Dec-2-enoyl-[acyl-carrier protein] -> Decanoyl-ACP (n-C10:0ACP) + Nicotinamide adenine dinucleotide phosphate  (cytosol)
   Genes: WP_057464882.1 or WP_063303881.1 or WP_093519301.1

56. Trans-2-decenoyl-ACP isomerase (T2DECAI)
   Trans-Dec-2-enoyl-[acyl-carrier protein] <-> Cis-dec-3-enoyl-[acyl-carrier protein] (n-C10:1)  (cytosol)
   Genes: WP_057463202.1 or WP_093521088.1

57. 3-oxoacyl-[acyl-carrier-protein] synthase (n-C12:1) (3OAS121), EC 2.3.1.41
   Cis-dec-3-enoyl-[acyl-carrier protein] (n-C10:1) + H+ + Malonyl-[acyl-carrier protein] -> 3-oxo-cis-dodec-5-enoyl-[acyl-carrier protein] + Acyl carrier protein + CO2  (cytosol)
   Genes: WP_063286233.1 or WP_063311612.1 or WP_093520496.1 or WP_093521303.1

58. 3-oxoacyl-[acyl-carrier-protein] reductase (n-C12:1) (3OAR121), EC 1.1.1.100
   3-oxo-cis-dodec-5-enoyl-[acyl-carrier protein] + H+ + Nicotinamide adenine dinucleotide phosphate - reduced -> (R)-3-hydroxy-cis-dodec-5-enoyl-[acyl-carrier protein] + Nicotinamide adenine dinucleotide phosphate  (cytosol)
   Genes: WP_063294535.1 or WP_063307244.1 or WP_093520092.1 or WP_093520370.1 or WP_093522212.1

59. 3-hydroxyacyl-[acyl-carrier-protein] dehydratase (n-C12:1) (3HAD121), EC 4.2.1.61
   (R)-3-hydroxy-cis-dodec-5-enoyl-[acyl-carrier protein] -> H2O + Trans-3-cis-5-dodecenoyl-[acyl-carrier protein]  (cytosol)
   Genes: WP_057463202.1 or WP_093521088.1

60. Enoyl-[acyl-carrier-protein] reductase (NADH) (n-C12:1) (EAR121x), EC 1.3.1.9
   H+ + Nicotinamide adenine dinucleotide - reduced + Trans-3-cis-5-dodecenoyl-[acyl-carrier protein] -> Cis-dodec-5-enoyl-[acyl-carrier protein] (n-C12:1) + Nicotinamide adenine dinucleotide  (cytosol)
   Genes: WP_057464882.1 or WP_063303881.1 or WP_093519301.1

61. 3-oxoacyl-[acyl-carrier-protein] synthase (n-C14:1) (3OAS141), EC 2.3.1.41
   Cis-dodec-5-enoyl-[acyl-carrier protein] (n-C12:1) + H+ + Malonyl-[acyl-carrier protein] -> 3-oxo-cis-myristol-7-eoyl-[acyl-carrier protein] + Acyl carrier protein + CO2  (cytosol)
   Genes: WP_063286233.1 or WP_063311612.1 or WP_093520496.1 or WP_093521303.1

62. 3-oxoacyl-[acyl-carrier-protein] reductase (n-C14:1) (3OAR141), EC 1.1.1.100
   3-oxo-cis-myristol-7-eoyl-[acyl-carrier protein] + H+ + Nicotinamide adenine dinucleotide phosphate - reduced -> (R)-3-hydroxy-cis-myristol-7-eoyl-[acyl-carrier protein] + Nicotinamide adenine dinucleotide phosphate  (cytosol)
   Genes: WP_063294535.1 or WP_063307244.1 or WP_093520092.1 or WP_093520370.1 or WP_093522212.1

63. 3-hydroxyacyl-[acyl-carrier-protein] dehydratase (n-C14:1) (3HAD141), EC 4.2.1.61
   (R)-3-hydroxy-cis-myristol-7-eoyl-[acyl-carrier protein] -> H2O + Trans-3-cis-7-myristoleoyl-[acyl-carrier protein]  (cytosol)
   Genes: WP_057463202.1 or WP_093521088.1

64. Enoyl-[acyl-carrier-protein] reductase (NADH) (n-C14:1) (EAR141x), EC 1.3.1.9
   H+ + Nicotinamide adenine dinucleotide - reduced + Trans-3-cis-7-myristoleoyl-[acyl-carrier protein] -> Nicotinamide adenine dinucleotide + Cis-tetradec-7-enoyl-[acyl-carrier protein] (n-C14:1)  (cytosol)
   Genes: WP_057464882.1 or WP_063303881.1 or WP_093519301.1

65. Enoyl-[acyl-carrier-protein] reductase (NADPH) (n-C14:1) (EAR141y), EC 1.3.1.10
   H+ + Nicotinamide adenine dinucleotide phosphate - reduced + Trans-3-cis-7-myristoleoyl-[acyl-carrier protein] -> Nicotinamide adenine dinucleotide phosphate + Cis-tetradec-7-enoyl-[acyl-carrier protein] (n-C14:1)  (cytosol)
   Genes: WP_057464882.1 or WP_063303881.1 or WP_093519301.1

66. Enoyl-[acyl-carrier-protein] reductase (NADPH) (n-C12:1) (EAR121y), EC 1.3.1.10
   H+ + Nicotinamide adenine dinucleotide phosphate - reduced + Trans-3-cis-5-dodecenoyl-[acyl-carrier protein] -> Cis-dodec-5-enoyl-[acyl-carrier protein] (n-C12:1) + Nicotinamide adenine dinucleotide phosphate  (cytosol)
   Genes: WP_057464882.1 or WP_063303881.1 or WP_093519301.1

67. Enoyl-[acyl-carrier-protein] reductase (NADPH) (n-C8:0) (EAR80y), EC 2.3.1.86
   H+ + Nicotinamide adenine dinucleotide phosphate - reduced + Trans-Oct-2-enoyl-[acyl-carrier protein] -> Nicotinamide adenine dinucleotide phosphate + Octanoyl-ACP (n-C8:0ACP)  (cytosol)
   Genes: WP_057464882.1 or WP_063303881.1 or WP_093519301.1

68. Enoyl-[acyl-carrier-protein] reductase (NADPH) (n-C6:0) (EAR60y), EC 2.3.1.86
   H+ + Nicotinamide adenine dinucleotide phosphate - reduced + Trans-Hex-2-enoyl-[acyl-carrier protein] -> Hexanoyl-ACP (n-C6:0ACP) + Nicotinamide adenine dinucleotide phosphate  (cytosol)
   Genes: WP_057464882.1 or WP_063303881.1 or WP_093519301.1

69. Enoyl-[acyl-carrier-protein] reductase (NADPH) (n-C4:0) (EAR40y), EC 2.3.1.86
   But-2-enoyl-[acyl-carrier protein] + H+ + Nicotinamide adenine dinucleotide phosphate - reduced -> Butyryl-ACP (n-C4:0ACP) + Nicotinamide adenine dinucleotide phosphate  (cytosol)
   Genes: WP_057464882.1 or WP_063303881.1 or WP_093519301.1

70. D-alanine-D-alanine ligase (reversible) (ALAALAr), EC 6.3.2.4
   2 D-Alanine + ATP <-> ADP + D-Alanyl-D-alanine + H+ + Phosphate  (cytosol)
   Genes: WP_093518007.1

71. UDP-N-acetylmuramoyl-L-alanyl-D-glutamyl-meso-2,6-diaminopimeloyl-D-alanyl-D-alanine synthetase (UGMDDS), EC 6.3.2.10
   D-Alanyl-D-alanine + ATP + UDP-N-acetylmuramoyl-L-alanyl-D-gamma-glutamyl-meso-2,6-diaminopimelate -> ADP + H+ + Phosphate + UDP-N-acetylmuramoyl-L-alanyl-D-glutamyl-meso-2,6-diaminopimeloyl-D-alanyl-D-alanine  (cytosol)

72. Phospho-N-acetylmuramoyl-pentapeptide-transferase (meso-2,6-diaminopimelate) (PAPPT3), EC 2.7.8.13
   Undecaprenyl phosphate + UDP-N-acetylmuramoyl-L-alanyl-D-glutamyl-meso-2,6-diaminopimeloyl-D-alanyl-D-alanine -> Undecaprenyl-diphospho-N-acetylmuramoyl-L-alanyl-D-glutamyl-meso-2,6-diaminopimeloyl-D-alanyl-D-alanine + UMP  (cytosol)
   Genes: WP_063289943.1

73. UDP-N-acetylglucosamine-N-acetylmuramyl-(pentapeptide)pyrophosphoryl-undecaprenol N-acetylglucosamine transferase (UAGPT3), EC 2.4.1.227
   UDP-N-acetyl-D-glucosamine + Undecaprenyl-diphospho-N-acetylmuramoyl-L-alanyl-D-glutamyl-meso-2,6-diaminopimeloyl-D-alanyl-D-alanine -> H+ + Undecaprenyl-diphospho-N-acetylmuramoyl-(N-acetylglucosamine)-L-ala-D-glu-meso-2,6-diaminopimeloyl-D-ala-D-ala + UDP  (cytosol)
   Genes: WP_093518020.1 or WP_093522191.1

74. Ethanolamine ammonia-lyase (ETHAAL), EC 4.3.1.7
   Ethanolamine -> Acetaldehyde + Ammonium  (cytosol)

75. Fatty-acid-CoA ligase (decanoate transport via vectoral Co-A coupling) (FACOAL100t2pp)
   ATP [cytosol] + Coenzyme A [cytosol] + Decanoate (n-C10:0) [periplasm] + H+ [periplasm] -> AMP [cytosol] + Decanoyl-CoA (n-C10:0CoA) [cytosol] + H+ [cytosol] + Diphosphate [cytosol]
   Genes: WP_093515962.1 or WP_093518604.1 or WP_093519259.1 or WP_093520084.1 or WP_093520380.1

76. Fatty-acid-CoA thioesterase (decanoate) (FACOAE100), EC 3.1.2.2
   Decanoyl-CoA (n-C10:0CoA) + H2O -> Coenzyme A + Decanoate (n-C10:0) + H+  (cytosol)
   Genes: WP_093516145.1

77. Fatty-acid-CoA ligase (dodecanoate transport via vectoral Co-A coupling) (FACOAL120t2pp)
   ATP [cytosol] + Coenzyme A [cytosol] + Dodecanoate (n-C12:0) [periplasm] + H+ [periplasm] -> AMP [cytosol] + Dodecanoyl-CoA (n-C12:0CoA) [cytosol] + H+ [cytosol] + Diphosphate [cytosol]
   Genes: WP_093515962.1 or WP_093518604.1 or WP_093519259.1 or WP_093520084.1 or WP_093520380.1

78. Fatty-acid-CoA thioesterase (dodecanoate) (FACOAE120), EC 3.1.2.2
   Dodecanoyl-CoA (n-C12:0CoA) + H2O -> Coenzyme A + Dodecanoate (n-C12:0) + H+  (cytosol)
   Genes: WP_093516145.1

79. Fatty-acid-CoA ligase (tetradecanoate transport via vectoral Co-A coupling) (FACOAL140t2pp)
   ATP [cytosol] + Coenzyme A [cytosol] + H+ [periplasm] + Tetradecanoate (n-C14:0) [periplasm] -> AMP [cytosol] + H+ [cytosol] + Diphosphate [cytosol] + Tetradecanoyl-CoA (n-C14:0CoA) [cytosol]
   Genes: WP_093515962.1 or WP_093518604.1 or WP_093519259.1 or WP_093520084.1 or WP_093520380.1

80. Fatty-acid-CoA thioesterase (tetradecanoate) (FACOAE140), EC 3.1.2.2
   H2O + Tetradecanoyl-CoA (n-C14:0CoA) -> Coenzyme A + H+ + Tetradecanoate (n-C14:0)  (cytosol)
   Genes: WP_063299644.1 or WP_093516145.1

81. Fatty-acid-CoA ligase (tetradecenoate transport via vectoral Co-A coupling) (FACOAL141t2pp)
   ATP [cytosol] + Coenzyme A [cytosol] + H+ [periplasm] + Tetradecenoate (n-C14:1) [periplasm] -> AMP [cytosol] + H+ [cytosol] + Diphosphate [cytosol] + Tetradecenoyl-CoA (n-C14:1CoA) [cytosol]
   Genes: WP_093518604.1 or WP_093519259.1 or WP_093520084.1 or WP_093520380.1

82. Fatty-acid-CoA thioesterase (tetradecenoate) (FACOAE141)
   H2O + Tetradecenoyl-CoA (n-C14:1CoA) -> Coenzyme A + H+ + Tetradecenoate (n-C14:1)  (cytosol)
   Genes: WP_093516145.1

83. Fatty-acid-CoA ligase (hexadecanoate transport via vectoral Co-A coupling) (FACOAL160t2pp)
   ATP [cytosol] + Coenzyme A [cytosol] + H+ [periplasm] + Hexadecanoate (n-C16:0) [periplasm] -> AMP [cytosol] + H+ [cytosol] + Palmitoyl-CoA (n-C16:0CoA) [cytosol] + Diphosphate [cytosol]
   Genes: WP_093515962.1 or WP_093518604.1 or WP_093519259.1 or WP_093520084.1 or WP_093520380.1

84. Fatty-acid-CoA thioesterase (hexadecanoate) (FACOAE160), EC 3.1.2.22
   H2O + Palmitoyl-CoA (n-C16:0CoA) -> Coenzyme A + H+ + Hexadecanoate (n-C16:0)  (cytosol)
   Genes: WP_063299644.1 or WP_093516145.1

85. Fatty-acid-CoA ligase (hexadecenoate transport via vectoral Co-A coupling) (FACOAL161t2pp)
   ATP [cytosol] + Coenzyme A [cytosol] + H+ [periplasm] + Hexadecenoate (n-C16:1) [periplasm] -> AMP [cytosol] + H+ [cytosol] + Hexadecenoyl-CoA (n-C16:1CoA) [cytosol] + Diphosphate [cytosol]
   Genes: WP_093518604.1 or WP_093519259.1 or WP_093520084.1 or WP_093520380.1

86. Fatty-acid-CoA thioesterase (hexadecenoate) (FACOAE161)
   H2O + Hexadecenoyl-CoA (n-C16:1CoA) -> Coenzyme A + H+ + Hexadecenoate (n-C16:1)  (cytosol)
   Genes: WP_063299644.1 or WP_093516145.1

87. Fatty-acid-CoA ligase (octadecanoate transport via vectoral Co-A coupling) (FACOAL180t2pp)
   ATP [cytosol] + Coenzyme A [cytosol] + H+ [periplasm] + Octadecanoate (n-C18:0) [periplasm] -> AMP [cytosol] + H+ [cytosol] + Diphosphate [cytosol] + Stearoyl-CoA (n-C18:0CoA) [cytosol]
   Genes: WP_093518604.1 or WP_093519259.1 or WP_093520084.1 or WP_093520380.1

88. Fatty-acid-CoA thioesterase (octadecanoate) (FACOAE180), EC 3.1.2.2
   H2O + Stearoyl-CoA (n-C18:0CoA) -> Coenzyme A + H+ + Octadecanoate (n-C18:0)  (cytosol)
   Genes: WP_093516145.1

89. Fatty-acid-CoA ligase (octadecenoate transport via vectoral Co-A coupling) (FACOAL181t2pp)
   ATP [cytosol] + Coenzyme A [cytosol] + H+ [periplasm] + Octadecenoate (n-C18:1) [periplasm] -> AMP [cytosol] + H+ [cytosol] + Octadecenoyl-CoA (n-C18:1CoA) [cytosol] + Diphosphate [cytosol]
   Genes: WP_093518604.1 or WP_093519259.1 or WP_093520084.1 or WP_093520380.1

90. Fatty-acid-CoA thioesterase (octadecenoate) (FACOAE181)
   H2O + Octadecenoyl-CoA (n-C18:1CoA) -> Coenzyme A + H+ + Octadecenoate (n-C18:1)  (cytosol)
   Genes: WP_093516145.1

91. Fatty-acid-CoA ligase (hexanoate transport via vectoral Co-A coupling) (FACOAL60t2pp)
   ATP [cytosol] + Coenzyme A [cytosol] + H+ [periplasm] + Hexanoate (n-C6:0) [periplasm] -> AMP [cytosol] + H+ [cytosol] + Hexanoyl-CoA (n-C6:0CoA) [cytosol] + Diphosphate [cytosol]
   Genes: WP_093515962.1 or WP_093518604.1 or WP_093519259.1 or WP_093520084.1 or WP_093520380.1

92. Fatty-acid-CoA thioesterase (hexanoate) (FACOAE60)
   H2O + Hexanoyl-CoA (n-C6:0CoA) -> Coenzyme A + H+ + Hexanoate (n-C6:0)  (cytosol)
   Genes: WP_093516145.1

93. Fatty-acid-CoA ligase (octanoate transport via vectoral Co-A coupling) (FACOAL80t2pp)
   ATP [cytosol] + Coenzyme A [cytosol] + H+ [periplasm] + Octanoate (n-C8:0) [periplasm] -> AMP [cytosol] + H+ [cytosol] + Octanoyl-CoA (n-C8:0CoA) [cytosol] + Diphosphate [cytosol]
   Genes: WP_093515962.1 or WP_093518604.1 or WP_093519259.1 or WP_093520084.1 or WP_093520380.1

94. Fatty-acid-CoA thioesterase (octanoate) (FACOAE80)
   H2O + Octanoyl-CoA (n-C8:0CoA) -> Coenzyme A + H+ + Octanoate (n-C8:0)  (cytosol)
   Genes: WP_093516145.1

95. Glucosamine-1-phosphate N-acetyltransferase (G1PACT), EC 2.3.1.157
   Acetyl-CoA + D-Glucosamine 1-phosphate -> N-Acetyl-D-glucosamine 1-phosphate + Coenzyme A + H+  (cytosol)
   Genes: WP_093523985.1

96. UDP-N-acetylglucosamine diphosphorylase (UAGDP), EC 2.7.7.23
   N-Acetyl-D-glucosamine 1-phosphate + H+ + UTP -> Diphosphate + UDP-N-acetyl-D-glucosamine  (cytosol)
   Genes: WP_093523985.1

97. UDP-N-acetylglucosamine 1-carboxyvinyltransferase (UAGCVT), EC 2.5.1.7
   Phosphoenolpyruvate + UDP-N-acetyl-D-glucosamine -> Phosphate + UDP-N-acetyl-3-O-(1-carboxyvinyl)-D-glucosamine  (cytosol)
   Genes: WP_063310018.1

98. UDP-N-acetylenolpyruvoylglucosamine reductase (UAPGR), EC 1.3.1.98
   H+ + Nicotinamide adenine dinucleotide phosphate - reduced + UDP-N-acetyl-3-O-(1-carboxyvinyl)-D-glucosamine -> Nicotinamide adenine dinucleotide phosphate + UDP-N-acetylmuramate  (cytosol)
   Genes: WP_093518009.1

99. UDP-N-acetylmuramoyl-L-alanine synthetase (UAMAS), EC 6.3.2.8
   L-Alanine + ATP + UDP-N-acetylmuramate -> ADP + H+ + Phosphate + UDP-N-acetylmuramoyl-L-alanine  (cytosol)
   Genes: WP_093518011.1

100. UDP-N-acetylmuramoyl-L-alanyl-D-glutamate synthetase (UAMAGS), EC 6.3.2.9
   ATP + D-Glutamate + UDP-N-acetylmuramoyl-L-alanine -> ADP + H+ + Phosphate + UDP-N-acetylmuramoyl-L-alanyl-D-glutamate  (cytosol)
   Genes: WP_093518022.1

101. UDP-N-acetylmuramoyl-L-alanyl-D-glutamyl-meso-2,6-diaminopimelate synthetase (UAAGDS), EC 6.3.2.13
   Meso-2,6-Diaminoheptanedioate + ATP + UDP-N-acetylmuramoyl-L-alanyl-D-glutamate -> ADP + H+ + Phosphate + UDP-N-acetylmuramoyl-L-alanyl-D-gamma-glutamyl-meso-2,6-diaminopimelate  (cytosol)
   Genes: WP_093518023.1

102. UTP-glucose-1-phosphate uridylyltransferase (irreversible) (GALUi), EC 2.7.7.9
   D-Glucose 1-phosphate + H+ + UTP -> Diphosphate + UDPglucose  (cytosol)
   Genes: WP_093521722.1

103. UDPglucose 6-dehydrogenase (UDPGD), EC 1.1.1.22
   H2O + 2 Nicotinamide adenine dinucleotide + UDPglucose -> 3 H+ + 2 Nicotinamide adenine dinucleotide - reduced + UDP-D-glucuronate  (cytosol)
   Genes: WP_093520667.1

104. Glutamine-fructose-6-phosphate transaminase (GF6PTA), EC 2.6.1.16
   D-Fructose 6-phosphate + L-Glutamine -> D-Glucosamine 6-phosphate + L-Glutamate  (cytosol)
   Genes: WP_093517719.1 or WP_093523983.1

105. Phosphoglucosamine mutase (PGAMT), EC 5.4.2.10
   D-Glucosamine 1-phosphate <-> D-Glucosamine 6-phosphate  (cytosol)
   Genes: WP_093520156.1

106. Glutamate racemase (GLUR), EC 5.1.1.3
   D-Glutamate <-> L-Glutamate  (cytosol)
   Genes: WP_093521304.1

107. Murein D,D-carboxypeptidase (murein5px4p) (periplasm) (MDDCP1ex), EC 3.4.16.4
   H2O + Two disacharide linked murein units, pentapeptide crosslinked tetrapeptide (A2pm->D-ala) (middle of chain) -> D-Alanine + Two disacharide linked murein units, tetrapeptide corsslinked tetrapeptide (A2pm->D-ala) (middle of chain)  (extracellular space)
   Genes: WP_093521824.1

108. Murein D,D-carboxypeptidase (murein5px4px4p) (periplasm) (MDDCP2ex), EC 3.4.16.4
   H2O + Three disacharide linked murein units (pentapeptide crosslinked tetrapeptide (A2pm->D-ala) tetrapeptide corsslinked tetrapeptide (A2pm->D-ala)) (middle of chain) -> D-Alanine + Three disacharide linked murein units (tetrapeptide crosslinked tetrapeptide (A2pm->D-ala) & tetrapeptide corsslinked tetrapeptide (A2pm->D-ala)) (middle of chain)  (extracellular space)
   Genes: WP_093521824.1

109. Murein D,D-carboxypeptidase (murein5p5p) (periplasm) (MDDCP3ex), EC 3.4.16.4
   H2O + Two linked disacharide pentapeptide murein units (uncrosslinked, middle of chain) -> D-Alanine + Two linked disacharide pentapeptide and tetrapeptide murein units (uncrosslinked, middle of chain)  (extracellular space)
   Genes: WP_093521824.1

110. Murein D,D-carboxypeptidase (murein5p4p) (periplasm) (MDDCP4ex), EC 3.4.16.4
   H2O + Two linked disacharide pentapeptide and tetrapeptide murein units (uncrosslinked, middle of chain) -> D-Alanine + Two linked disacharide tetrapeptide murein units (uncrosslinked, middle of chain)  (extracellular space)
   Genes: WP_093521824.1

111. Murein D,D-carboxypeptidase (murein5p3p) (periplasm) (MDDCP5ex), EC 3.4.16.4
   H2O + Two linked disacharide pentapeptide and tripeptide murein units (uncrosslinked, middle of chain) -> D-Alanine + Two linked disacharide tetrapeptide and tripeptide murein units (uncrosslinked, middle of chain)  (extracellular space)
   Genes: WP_093521824.1

112. Myo-inositol 1-phosphatase (MI1PP), EC 3.1.3.25
   H2O + 1D-myo-Inositol 1-phosphate -> Myo-Inositol + Phosphate  (cytosol)
   Genes: WP_057461997.1 or WP_093517484.1 or WP_093520028.1

113. Undecaprenyl-diphosphatase (UDCPDP)
   H2O + Undecaprenyl diphosphate -> H+ + Phosphate + Undecaprenyl phosphate  (cytosol)
   Genes: WP_093516678.1

114. GDP-mannose phyrophosphatase (GDPMNP), EC 3.6.1.21
   GDP-D-mannose + H2O -> GMP + 2 H+ + D-Mannose 1-phosphate  (cytosol)
   Genes: WP_093517098.1

115. Mannose-1-phosphate guanylyltransferase (GDP) (MAN1PT2), EC 2.7.7.22
   GDP + H+ + D-Mannose 1-phosphate -> GDP-D-mannose + Phosphate  (cytosol)
   Genes: WP_093517068.1 or WP_093522199.1

Genes: WP_057463202.1, WP_093521088.1, WP_063294535.1, WP_063307244.1, WP_093520092.1, WP_093520370.1, WP_093522212.1, WP_063286233.1, WP_063311612.1, WP_093520496.1, WP_093521303.1, WP_093518478.1, WP_093518007.1, WP_057464882.1, WP_063303881.1, WP_093519301.1, WP_093516145.1, WP_063299644.1, WP_093515962.1, WP_093518604.1, WP_093519259.1, WP_093520084.1, WP_093520380.1, WP_093523985.1, WP_093521722.1, WP_093517098.1, WP_093517719.1, WP_093523983.1, WP_093521304.1, WP_093517068.1, WP_093522199.1, WP_093521824.1, WP_057461997.1, WP_093517484.1, WP_093520028.1, WP_063289943.1, WP_093520156.1, WP_093518023.1, WP_063310018.1, WP_093518020.1, WP_093522191.1, WP_093518022.1, WP_093518011.1, WP_093518009.1, WP_093516678.1, WP_093520667.1